Pathway: beta-Alanine metabolism - Aeromonas caviae
KEGG pathway acav00410
Organism: Aeromonas caviae (Prokaryotes > Bacteria > other Gammaproteobacteria > Aeromonas)
Genes are placed on KEGG's reference pathway by orthology. The organism may not use every step.
Only part of this genome's gene assignments is listed here.
Class: Metabolism > Metabolism of other amino acids

Reactions:
* Propanoyl-CoA <=> Propenoyl-CoA. Propanoyl-CoA + Oxygen <=> Propenoyl-CoA + Hydrogen peroxide (R12356, EC 1.3.3.6). Catalysed by acyl-CoA oxidase: VI35_08295.
* 3-Oxopropanoate => Acetyl-CoA. 3-Oxopropanoate + CoA + NAD+ <=> Acetyl-CoA + CO2 + NADH + H+ (R00705, EC 1.2.1.18, 1.2.1.27). Catalysed by malonate-semialdehyde dehydrogenase (acetylating) / methylmalonate-semialdehyde dehydrogenase: mmsA (VI35_10020), mmsA (VI35_20200).
* 3-Oxopropanoate => Acetyl-CoA. 3-Oxopropanoate + CoA + NADP+ <=> Acetyl-CoA + CO2 + NADPH + H+ (R00706, EC 1.2.1.18). Catalysed by malonate-semialdehyde dehydrogenase (acetylating) / methylmalonate-semialdehyde dehydrogenase: mmsA.
* 3-Oxopropanoate <=> beta-Alanine. L-Alanine + 3-Oxopropanoate <=> Pyruvate + beta-Alanine (R00907, EC 2.6.1.18). Catalysed by beta-alanine--pyruvate transaminase: VI35_20205.
* beta-Alanine <=> 3-Oxopropanoate. beta-Alanine + 2-Oxoglutarate <=> 3-Oxopropanoate + L-Glutamate (R00908, EC 2.6.1.19). Catalysed by 4-aminobutyrate aminotransferase / (S)-3-amino-2-methylpropionate transaminase / 5-aminovalerate transaminase: gabT (VI35_14810).
* L-Aspartate => beta-Alanine. L-Aspartate <=> beta-Alanine + CO2 (R00489, EC 4.1.1.15). Catalysed by glutamate decarboxylase: VI35_03850.
